Disease: myoclonic dystonia 34
Species: Mus musculus
Database: Rat Genome Database disease ontology annotations
Description: A dystonia characterized by childhood-onset dystonia primarily involving the hands and neck, with a fast tremor with superimposed myoclonus that has material basis in heterozygous mutation in the KCNN2 gene on chromosome 5q22.
Identifier: DOID:0060957
Synonyms: DYT34
Parent terms: is a autosomal dominant disease; is a myoclonic dystonia
Evidence codes: ISO sequence orthology

Genes annotated directly (1):
- Kcnn2 (potassium intermediate/small conductance calcium-activated channel, subfamily N, member 2): ISO from OMIM; ISO from ClinVar PMID:25741868
